Organism: Murdochiella vaginalis Marseille-P2341T, genome GCF_900119705.1 (Tissierellia); 33 of 33 orthologous groups of one pathway present.

- RplA, Ribosomal protein L1 (COG0081): BN8034_RS07430 (WP_071705987.1, 234 aa)
- RplB, Ribosomal protein L2 (COG0090): BN8034_RS03790 (WP_071705373.1, 275 aa)
- RplC, Ribosomal protein L3 (COG0087): BN8034_RS03775 (WP_071705370.1, 211 aa)
- RplD, Ribosomal protein L4 (COG0088): BN8034_RS03780 (WP_071705371.1, 207 aa)
- RplE, Ribosomal protein L5 (COG0094): BN8034_RS03835 (WP_071705382.1, 180 aa)
- RplF, Ribosomal protein L6P/L9E (COG0097): BN8034_RS03850 (WP_071705385.1, 179 aa)
- RplI, Ribosomal protein L9 (COG0359): BN8034_RS07695 (WP_083428279.1, 148 aa)
- RplJ, Ribosomal protein L10 (COG0244): BN8034_RS07425 (WP_071705986.1, 179 aa)
- RplK, Ribosomal protein L11 (COG0080): BN8034_RS07435 (WP_071705988.1, 141 aa)
- RplL, Ribosomal protein L7/L12 (COG0222): BN8034_RS07420 (WP_071705985.1, 128 aa)
- RplM, Ribosomal protein L13 (COG0102): BN8034_RS06570 (WP_071705845.1, 142 aa)
- RplN, Ribosomal protein L14 (COG0093): BN8034_RS03825 (WP_071705380.1, 122 aa)
- RplO, Ribosomal protein L15 (COG0200): BN8034_RS03870 (WP_071705389.1, 149 aa)
- RplP, Ribosomal protein L16/L10AE (COG0197): BN8034_RS03810 (WP_071705377.1, 143 aa)
- RplQ, Ribosomal protein L17 (COG0203): BN8034_RS03920 (WP_083428184.1, 185 aa)
- RplR, Ribosomal protein L18 (COG0256): BN8034_RS03855 (WP_071705386.1, 118 aa)
- RplS, Ribosomal protein L19 (COG0335): BN8034_RS05395 (WP_071705644.1, 115 aa)
- RplT, Ribosomal protein L20 (COG0292): BN8034_RS04465 (WP_071705485.1, 114 aa)
- RplU, Ribosomal protein L21 (COG0261): BN8034_RS05975 (WP_071705739.1, 102 aa)
- RplV, Ribosomal protein L22 (COG0091): BN8034_RS03800 (WP_071705375.1, 115 aa)
- RplW, Ribosomal protein L23 (COG0089): BN8034_RS03785 (WP_071705372.1, 97 aa)
- RplX, Ribosomal protein L24 (COG0198): BN8034_RS03830 (WP_071705381.1, 103 aa)
- RplY, Ribosomal protein L25 (general stress protein Ctc) (COG1825): BN8034_RS02700 (WP_071705197.1, 214 aa)
- RpmA, Ribosomal protein L27 (COG0211): BN8034_RS05965 (WP_071705737.1, 97 aa)
- RpmB, Ribosomal protein L28 (COG0227): BN8034_RS05495 (WP_071705662.1, 91 aa)
- RpmC, Ribosomal protein L29 (COG0255): BN8034_RS03815 (WP_071705378.1, 68 aa)
- RpmD, Ribosomal protein L30/L7E (COG1841): BN8034_RS03865 (WP_071705388.1, 60 aa)
- RpmE, Ribosomal protein L31 (COG0254): BN8034_RS01415 (WP_071705037.1, 67 aa)
- RpmF, Ribosomal protein L32 (COG0333): BN8034_RS05450 (WP_066923837.1, 60 aa)
- RpmG, Ribosomal protein L33 (COG0267): BN8034_RS07450 (WP_066922933.1, 49 aa)
- RpmH, Ribosomal protein L34 (COG0230): BN8034_RS00990 (WP_066925356.1, 44 aa)
- RpmI, Ribosomal protein L35 (COG0291): BN8034_RS04470 (WP_019189787.1, 65 aa)
- RpmJ, Ribosomal protein L36 (COG0257): BN8034_RS03895 (WP_019190256.1, 37 aa)

Pathway or system: Ribosome 50S subunit.
